Organism: Bradyrhizobium erythrophlei. Proteins placed by automatic annotation (unreviewed entries).

Sub-pathway: 2-hydroxy-3-oxosuccinate from L-tartrate
Step 1 of 1: tartrate dehydrogenase (EC 1.1.1.93); tartrate decarboxylase (EC 4.1.1.73); D-malate dehydrogenase (decarboxylating) (EC 1.1.1.83). Genes: SAMN05444170_0422 (A0A1M7SY57)
  (2R,3S)-tartrate + NAD(+) = 2-hydroxy-3-oxosuccinate + NADH + H(+) [RHEA:16457]
  tartrate + NAD(+) = 2-hydroxy-3-oxosuccinate + NADH + H(+) [RHEA:18853]
  (2R,3R)-tartrate + NAD(+) = 2-hydroxy-3-oxosuccinate + NADH + H(+) [RHEA:15209]
  (2R,3R)-tartrate + H(+) = (R)-glycerate + CO2 [RHEA:13317]
  (R)-malate + NAD(+) = pyruvate + CO2 + NADH [RHEA:18365]

Pathway: tartrate degradation (carbohydrate acid metabolism) in Bradyrhizobium erythrophlei.
